A KEGG organism pathway
Organism: Cryptococcus bacillisporus (Eukaryotes > Fungi > Basidiomycetes > Tremellomycetes)
Derived from the reference map by orthology, which does not show that the pathway is active here.

## Reaction sequence 1 (genes listed for only part of it)
Step 1: (6Z,9Z,12Z,15Z,18Z,21Z)-Tetracosahexaenoyl-CoA => (2E,6Z,9Z,12Z,15Z,18Z,21Z)-Tetracosaheptaenoyl-CoA. (6Z,9Z,12Z,15Z,18Z,21Z)-Tetracosahexaenoyl-CoA + Oxygen <=> (2E,6Z,9Z,12Z,15Z,18Z,21Z)-Tetracosaheptaenoyl-CoA + Hydrogen peroxide (R07934, EC 1.3.3.6). Catalysed by acyl-CoA oxidase: I312_104721 (91984766).
Step 2: (2E,6Z,9Z,12Z,15Z,18Z,21Z)-Tetracosaheptaenoyl-CoA => (3R,6Z,9Z,12Z,15Z,18Z,21Z)-3-Hydroxytetracosahexaenoyl-CoA. Reaction R07935. No gene is listed for this step.
Step 3: (3R,6Z,9Z,12Z,15Z,18Z,21Z)-3-Hydroxytetracosahexaenoyl-CoA => (6Z,9Z,12Z,15Z,18Z,21Z)-3-Oxotetracosahexaenoyl-CoA. Reaction R07936. No gene is listed for this step.
Step 4: (6Z,9Z,12Z,15Z,18Z,21Z)-3-Oxotetracosahexaenoyl-CoA => (4Z,7Z,10Z,13Z,16Z,19Z)-Docosahexaenoyl-CoA. (4Z,7Z,10Z,13Z,16Z,19Z)-Docosahexaenoyl-CoA + Acetyl-CoA <=> CoA + (6Z,9Z,12Z,15Z,18Z,21Z)-3-Oxotetracosahexaenoyl-CoA (R07937, EC 2.3.1.16). Catalysed by acetyl-CoA acyltransferase 1: I312_100785 (91980833), I312_101233 (91981281).
Step 5: New starting compound: (6Z,9Z,12Z,15Z,18Z)-Tetracosapentaenoyl-CoA => (2E,6Z,9Z,12Z,15Z,18Z)-Tetracosahexaenoyl-CoA. (6Z,9Z,12Z,15Z,18Z)-Tetracosapentaenoyl-CoA + Oxygen <=> (2E,6Z,9Z,12Z,15Z,18Z)-Tetracosahexaenoyl-CoA + Hydrogen peroxide (R07950, EC 1.3.3.6). Catalysed by acyl-CoA oxidase: I312_104721.
Step 6: (2E,6Z,9Z,12Z,15Z,18Z)-Tetracosahexaenoyl-CoA => (3R,6Z,9Z,12Z,15Z,18Z)-3-Hydroxytetracosapentaenoyl-CoA. Reaction R07951. No gene is listed for this step.
Step 7: (3R,6Z,9Z,12Z,15Z,18Z)-3-Hydroxytetracosapentaenoyl-CoA => (6Z,9Z,12Z,15Z,18Z)-3-Oxotetracosapentaenoyl-CoA. Reaction R07952. No gene is listed for this step.
Step 8: (6Z,9Z,12Z,15Z,18Z)-3-Oxotetracosapentaenoyl-CoA => (4Z,7Z,10Z,13Z,16Z)-Docosapentaenoyl-CoA. (4Z,7Z,10Z,13Z,16Z)-Docosapentaenoyl-CoA + Acetyl-CoA <=> CoA + (6Z,9Z,12Z,15Z,18Z)-3-Oxotetracosapentaenoyl-CoA (R07953, EC 2.3.1.16). Catalysed by acetyl-CoA acyltransferase 1: I312_100785, I312_101233.

## Further reactions
* 3-Oxostearoyl-CoA + NADPH + H+ => NADP+ + 3-Hydroxyoctadecanoyl-CoA. 3-Oxostearoyl-CoA + NADPH + H+ <=> 3-Hydroxyoctadecanoyl-CoA + NADP+ (R07759, EC 1.1.1.330). Catalysed by 17beta-estradiol 17-dehydrogenase / very-long-chain 3-oxoacyl-CoA reductase: I312_106230 (91986273).
* 3-Hydroxyoctadecanoyl-CoA => (2E)-Octadecenoyl-CoA. 3-Hydroxyoctadecanoyl-CoA <=> (2E)-Octadecenoyl-CoA + H2O (R07760, EC 4.2.1.134). Catalysed by very-long-chain (3R)-3-hydroxyacyl-CoA dehydratase: I312_104241 (91984286).
* NADPH + H+ + (2E)-Octadecenoyl-CoA => Stearoyl-CoA. (2E)-Octadecenoyl-CoA + NADPH + H+ <=> Stearoyl-CoA + NADP+ (R07761, EC 1.3.1.93). Catalysed by very-long-chain enoyl-CoA reductase: I312_104352 (91984397).
* Stearoyl-CoA => Oleoyl-CoA. Stearoyl-CoA + 2 Ferrocytochrome b5 + Oxygen + 2 H+ <=> Oleoyl-CoA + 2 Ferricytochrome b5 + 2 H2O (R02222, EC 1.14.19.1). Catalysed by stearoyl-CoA desaturase (Delta-9 desaturase): I312_100122 (91980170).
* Links Oleoyl-CoA and Linoleoyl-CoA. Oleoyl-CoA + 2 Ferrocytochrome b5 + Oxygen + 2 H+ <=> Linoleoyl-CoA + 2 Ferricytochrome b5 + 2 H2O (R11043, EC 1.14.19.6). Catalysed by omega-6 fatty acid desaturase / acyl-lipid omega-6 desaturase (Delta-12 desaturase): I312_100393 (91980441).
* Palmitoyl-CoA => Palmitoleoyl-CoA. Palmitoyl-CoA + 2 Ferrocytochrome b5 + Oxygen + 2 H+ <=> Palmitoleoyl-CoA + 2 Ferricytochrome b5 + 2 H2O (R12173, EC 1.14.19.1). Catalysed by stearoyl-CoA desaturase (Delta-9 desaturase): I312_100122.

The pathway described above: Biosynthesis of unsaturated fatty acids - Cryptococcus bacillisporus
KEGG pathway cbas01040
Class: Metabolism > Lipid metabolism
